A KEGG organism pathway
Organism: Embleya australiensis MST-111070
Derived from the reference map by orthology, which does not show that the pathway is active here.
Only part of this genome's gene assignments is listed here.

## Reactions
* 1-Hydroxymethylnaphthalene => 1-Naphthaldehyde. 1-Hydroxymethylnaphthalene + NAD+ <=> 1-Naphthaldehyde + NADH + H+ (R06917, EC 1.1.1.1). Catalysed by acetaldehyde dehydrogenase / alcohol dehydrogenase: adhE (ACMXN5_48395).
* (2-Naphthyl)methanol => 2-Naphthaldehyde. (2-Naphthyl)methanol + NAD+ <=> 2-Naphthaldehyde + NADH + H+ (R06927, EC 1.1.1.1). Catalysed by acetaldehyde dehydrogenase / alcohol dehydrogenase: adhE.

Name of this pathway: Naphthalene degradation - Embleya australiensis MST-111070
KEGG pathway eaus00626
Class: Metabolism > Xenobiotics biodegradation and metabolism
